A KEGG organism pathway
Organism: Drosophila yakuba (Eukaryotes > Animals > Insects > Diptera)
Genes are placed on KEGG's reference pathway by orthology. The organism may not use every step.

Interactions and regulation (reference wiring, genes placed by orthology):
* Key: -> activation, -| inhibition, => induced expression, =| repressed expression, --- binding, -+- dissociation, ..> indirect effect, -/- lost interaction, ... state change.
* Dyak_GE19240 [PAN2] --- Dyak_GE20357 [PAN3]
* Dyak_GE11925 [PABPC] --- Dyak_GE15993 [TOB]
* Dyak_GE11925 [PABPC] -> Dyak_GE20357 [PAN3] (binding/association)
* Dyak_GE11925 [PABPC] -> Dyak_GE20153 [CNOT7_8]

Genes:
* Dyak_GE10974: uncharacterized protein [K12606]
* Dyak_GE11516: uncharacterized protein [K12611; EC 3.-.-.-]
* Dyak_GE11554: uncharacterized protein [K03679]
* Dyak_GE11569: uncharacterized protein [K04077; EC 5.6.1.7]
* Dyak_GE11745: uncharacterized protein [K12589]
* Dyak_GE11809: uncharacterized protein, isoform A [K11600]
* Dyak_GE11925: uncharacterized protein, isoform A [K13126]
* Dyak_GE12153: uncharacterized protein [K12625]
* Dyak_GE12323: uncharacterized protein [K04043]
* Dyak_GE12899: uncharacterized protein [K12593]
* Dyak_Csl4 (Dyak_GE12981): Csl4 [K07573]
* Dyak_GE13032: uncharacterized protein [K12616]
* Dyak_GE13166: uncharacterized protein [K12626]
* Dyak_GE13544: uncharacterized protein [K14442; EC 5.6.2.6]
* Dyak_GE13737: uncharacterized protein [K12620]
* Dyak_GE14198: uncharacterized protein [K12619; EC 3.1.13.-]
* Dyak_GE15467: uncharacterized protein [K01689; EC 4.2.1.11]
* Dyak_GE15642: uncharacterized protein, isoform A [K03678]
* Dyak_GE15792: uncharacterized protein, isoform A [K03514; EC 2.7.7.19]
* Dyak_GE15860: uncharacterized protein [K12606]
* Dyak_GE15908: uncharacterized protein, isoform A [K04077; EC 5.6.1.7]
* Dyak_GE15993: uncharacterized protein, isoform A [K14443]
* Dyak_GE17001: uncharacterized protein [K04077; EC 5.6.1.7]
* Dyak_GE17240: uncharacterized protein [K12592]
* Dyak_GE17387: uncharacterized protein [K12618; EC 3.1.13.-]
* Dyak_GE17692: uncharacterized protein [K03681]
* Dyak_me31B (Dyak_GE18909): me31B [K12614; EC 5.6.2.7]
* Dyak_GE18937: uncharacterized protein, isoform B [K10643; EC 2.3.2.27]
* Dyak_GE19240: uncharacterized protein [K12571; EC 3.1.13.4]
* Dyak_GE19251: uncharacterized protein [K12600]
* Dyak_Pfk (Dyak_GE19339): Pfk, isoform C [K00850; EC 2.7.1.11]
* Dyak_GE19445: uncharacterized protein, isoform A [K12580]
* Dyak_GE20153: uncharacterized protein, isoform A [K12581]
* Dyak_GE20357: uncharacterized protein, isoform B [K12572]
* Dyak_GE20916: uncharacterized protein [K12627]
* Dyak_GE20957: uncharacterized protein, isoform B [K12605]
* Dyak_GE21122: uncharacterized protein [K12598; EC 5.6.2.6]
* Dyak_GE21536: uncharacterized protein [K12624]
* Dyak_GE21899: uncharacterized protein [K12621]
* Dyak_GE22142: uncharacterized protein [K12615]
* Dyak_GE22247: uncharacterized protein, isoform C [K12604]
* Dyak_GE22455: uncharacterized protein [K12587]
* Dyak_GE22821: uncharacterized protein, isoform A [K12613; EC 3.6.1.62]
* Dyak_GE23007: uncharacterized protein [K12587]
* Dyak_GE23317: uncharacterized protein, isoform A [K00962; EC 2.7.7.8]
* Dyak_GE23472: uncharacterized protein [K12585; EC 3.1.13.-]
* Dyak_GE23533: uncharacterized protein [K03514; EC 2.7.7.19]
* Dyak_GE23923: uncharacterized protein [K12599; EC 5.6.2.6]
* Dyak_GE24141: uncharacterized protein [K12584; EC 3.6.1.59]
* Dyak_GE24156: uncharacterized protein, isoform C [K12605]
* Dyak_GE24605: uncharacterized protein [K12617]
* Dyak_GE25548: uncharacterized protein [K04077; EC 5.6.1.7]
* Dyak_GE25987: uncharacterized protein [K12623]
* Dyak_GE26002: uncharacterized protein [K12602]
* Dyak_GE26036: uncharacterized protein [K12590]
* Dyak_GE26206: uncharacterized protein [K12607]
* Dyak_GE26425: uncharacterized protein [K12591; EC 3.1.13.-]
* Dyak_GE27556: uncharacterized protein, isoform A [K12603; EC 3.1.13.4]
* Dyak_GE28824: uncharacterized protein [K12622]

Name of this pathway: RNA degradation - Drosophila yakuba
KEGG pathway dya03018
Class: Genetic Information Processing > Folding, sorting and degradation

The correct processing, quality control and turnover of cellular RNA molecules are critical to many aspects in the expression of genetic information. In eukaryotes, two major pathways of mRNA decay exist and both pathways are initiated by poly(A) shortening of the mRNA. In the 5' to 3' pathway, this is followed by decapping which then permits the 5' to 3' exonucleolytic degradation of transcripts. In the 3' to 5' pathway, the exosome, a large multisubunit complex, plays a key role. The exosome exists in archaeal cells, too. In bacteria, endoribonuclease E, a key enzyme involved in RNA decay and processing, organizes a protein complex called degradosome. RNase E or R interacts with the phosphate-dependent exoribonuclease polynucleotide phosphorylase, DEAD-box helicases, and additional factors in the RNA-degrading complex.

Related pathways:
* mRNA surveillance pathway
